Vancomycin resistance - Fusobacterium gonidiaformans
KEGG pathway fgo01502
Organism: Fusobacterium gonidiaformans (Prokaryotes > Bacteria > Fusobacteriota > Fusobacterium)
Projected from a reference pathway through KEGG orthologs, so not all of it need apply to this organism.
Class: Human Diseases > Drug resistance: antimicrobial

## Genes
- C4N16_01140: D-alanine--D-alanine ligase [K01921; EC 6.3.2.4]
- C4N16_00125: alanine racemase [K01775; EC 5.1.1.1]
- alr (C4N16_00710): alanine racemase [K01775; EC 5.1.1.1]
- C4N16_01170: UDP-N-acetylmuramoyl-tripeptide--D-alanyl-D-alanine ligase [K01929; EC 6.3.2.10]
- mraY (C4N16_01165): phospho-N-acetylmuramoyl-pentapeptide-transferase [K01000; EC 2.7.8.13]
- murG (C4N16_01155): undecaprenyldiphospho-muramoylpentapeptide beta-N-acetylglucosaminyltransferase [K02563; EC 2.4.1.227]
